miR-326 (seed CUCUGGG)
Pan troglodytes, TargetScanHuman 8.0

Members: ptr-miR-326 CCUCUGGGCCCUUCCUCCAG

Method: default predictions from seed matches in 3' UTRs; a lower score predicts stronger repression; sites lie in this species' sequence aligned to the human 3' UTR, and genes are matched by the human symbol

Cumulative weighted context++ score -0.4 or lower (59):
- AF196779.12
- ALOX15B (arachidonate 15-lipoxygenase type B)
- AQP2 (aquaporin 2)
- ARPC5L (actin related protein 2/3 complex subunit 5 like)
- ATP6V1G2 (ATPase H+ transporting V1 subunit G2)
- C16orf45
- C16orf54
- C9orf24
- CCDC149 (coiled-coil domain containing 149)
- CD247 (CD247 molecule)
- CD8A (CD8 subunit alpha)
- CEP85 (centrosomal protein 85)
- CLU (clusterin)
- CNN1 (calponin 1)
- CTNS (cystinosin, lysosomal cystine transporter)
- CTRC (chymotrypsin C)
- DNAH10OS
- DNAJB12 (DnaJ heat shock protein family (Hsp40) member B12)
- FAM168A (family with sequence similarity 168 member A)
- FAM221B (family with sequence similarity 221 member B)
- FUCA1 (alpha-L-fucosidase 1)
- GPD2 (glycerol-3-phosphate dehydrogenase 2)
- HSD11B1 (hydroxysteroid 11-beta dehydrogenase 1)
- IFRG15
- KCNC1 (potassium voltage-gated channel subfamily C member 1)
- KCNIP2 (potassium voltage-gated channel interacting protein 2)
- KIF17 (kinesin family member 17)
- KLF1 (KLF transcription factor 1)
- LDOC1 (LDOC1 regulator of NFKB signaling)
- LRRTM1 (leucine rich repeat transmembrane neuronal 1)
- MAPK4 (mitogen-activated protein kinase 4)
- NRGN (neurogranin)
- NSL1 (NSL1 component of MIS12 kinetochore complex)
- PALM (paralemmin)
- PAX8 (paired box 8)
- PPP1R3F (protein phosphatase 1 regulatory subunit 3F)
- PPP2R5B (protein phosphatase 2 regulatory subunit B'beta)
- PRAF2 (PRA1 domain family member 2)
- PTBP1 (polypyrimidine tract binding protein 1)
- PXN (paxillin)
- RASL10B (RAS like family 10 member B)
- RGL3 (ral guanine nucleotide dissociation stimulator like 3)
- RTL8B (retrotransposon Gag like 8B)
- SEPTIN4 (septin 4)
- SIRPA (signal regulatory protein alpha)
- SMAD6 (SMAD family member 6)
- SRPRA (SRP receptor subunit alpha)
- SYS1 (SYS1 golgi trafficking protein)
- TNFSF14 (TNF superfamily member 14)
- TNFSF15 (TNF superfamily member 15)
- TOMM34 (translocase of outer mitochondrial membrane 34)
- TOMM40L (translocase of outer mitochondrial membrane 40 like)
- UBXN10 (UBX domain protein 10)
- VLDLR (very low density lipoprotein receptor)
- WDFY1 (WD repeat and FYVE domain containing 1)
- XKR7 (XK related 7)
- ZBTB12 (zinc finger and BTB domain containing 12)
- ZNF322 (zinc finger protein 322)
- ZNF394 (zinc finger protein 394)

Score from -0.4 to -0.2 (151):
PTPN9 MEX3C CSRNP1 ZNF641 LASP1 CDH22 HOMER1 ADAM33 PABPC1L2A FCRLB DGKG TNFRSF11A PARVA VTI1A RAB21 KLHL6 UPRT TRABD2B DFFA ZNF286B SLC27A4 ID1 MYO1C PAX5 IQSEC3
NKIRAS2 CHRM1 GPI AMOTL1 CNBP HNF4A DYNLL1 RTL5 SLC7A2 ART4 BSDC1 KIAA1328 KCNJ5 HOXC12 OTP METAP1 ERC1 EBPL P2RY2 LRRC20 LARP1 FGF11 PIP4K2C TCEANC2 KLHL21
CUEDC2 GLB1L RTL8A SLC19A2 STK35 YBX2 VPS39 TSLIG3A FRA10AC1 SLC38A7 SNX30 EMILIN3 CASKIN1 KLHL14 FSCN1 HNRNPA1 PCBD2 ITGA5 CXCR5 KCNQ4 SACK1F TLN1 HTR2C PRICKLE2 CAPN12
PHB2 BLTP3A WDR91 ALAD LMNB2 FAIM2 RASSF1 NKAIN1 EIF1 C16orf87 NDNF TIFAB SH3BP4 PPP3CB MAD2L1BP RAP2A SNRPA PCP4L1 CTC-349C3.1 ELFN1 NKX2-8 AAMP HNRNPA2B1 PLEC VAMP2
ST3GAL3 THAP6 PABPC1L2B H6PD TGM2 AAK1 CNTROB GOLGA7B DDI2 GRPEL2 FGFR1 SMG9 DRD2 RALGPS2 RIT1 AL589765.1 WNT2B SMTNL2 CORO2B BCL2L2 MICALCL PARP2 BHLHE40 FGD3 UROC1
LUC7L C3orf27 GAB1 KCNC3 ZNF772 EPHB3 FCGR3A ERBIN OXSR1 EHMT2 ANAPC16 SLC5A3 NTN1 TSPAN18 OTUD7B ZC2HC1A C15orf32 CSNK1G1 RALGAPA1 APBA1 RHOBTB2 PDK2 EFNA3 SYT9 PDE1B
MEST

Score weaker than -0.2, or not scored (289):
ABCC1, ABI2, AC005003.1, ADAM19, ADGRL1, AGFG2, AHCYL2, AIF1L, ANKFY1, ANKRD13B, ANKRD52, ANKS6, APC2, ARAP1, ARFGEF3, ARHGEF37, ARIH1, ASB16, ATP2B2, ATP8B2, BCAS3, BCL2L1, BEND4, BHLHE41, BTBD3,
BTRC, C3orf14, C4orf19, C5orf20, C5orf22, CABLES1, CBFA2T3, CBX6, CD248, CDH3, CDK4, CELF2, CELSR3, CHL1, CHRDL1, CIC, CKAP2L, CLCN4, CLCNKB, CLMN, CMC1, CNIH4, COPS2, COPS7B, CRTAP,
CYFIP1, DAGLA, DENND2B, DGCR6L, DGKI, DLG3, DLGAP2, DLGAP3, DNAJC18, DONSON, DPF2, DTNB, DVL3, DYRK2, E2F2, E2F7, EEF2K, EGR3, EIF4E3, ELFN2, ELK1, EMP2, ENG, ENTPD5, EPB41L1,
ERBB4, ERG28, ESRRA, FAF2, FAM167B, FAM53C, FAT3, FBXL20, FBXO21, FDX2, FGF1, FNDC3A, FOXE1, FSTL4, FZD4, FZD5, G6PC3, GABBR2, GADL1, GATA6, GDAP2, GDNF, GINS2, GJA9, GJD2,
GLG1, GLIS2, GMEB1, GNGT1, GPR153, GPT2, GRAP2, GRHPR, GRIN1, HELZ, HEYL, HIC2, HIF1AN, HIVEP3, HRK, HYCC2, IGF2BP1, IGLON5, IGSF10, INAFM1, ISL2, ITGA9, ITGB8, ITSN1, JAKMIP3,
KCNB1, KCND3, KCNH1, KCNK10, KIAA0513, KIAA1958, KIF21B, KIF6, KLF3, KLHDC8A, LMX1B, LONRF3, LPP, LRRC28, LRRC34, LRRC36, MAP1A, MAPK1, MBD5, MED14, METTL15, MIEF1, MORN4, MYO1A, MYO9A,
NAGK, NAT10, NAV1, NCAN, NECTIN4, NEURL4, NFIX, NGFR, NHLRC1, NPAS3, NPFFR1, NRAS, NXF1, P4HA2, PADI1, PADI2, PARP16, PCDH1, PCNP, PCNX1, PDCD6IP, PDE3A, PELI3, PGAP4, PHF21A,
PIGA, PKIA, PLXNA2, PLXNB1, POLR2F, PPARGC1B, PPP1R9B, PRKACA, PSMB5, PTPN14, PURB, QKI, RAB11FIP1, RAB3C, RAD54L2, RARG, RASSF4, RBFOX2, RBM18, RBM23, RCOR1, RELA, RGP1, RHBDL3, RNF19B,
RNF24, ROR1, RP11-192H23.4, RPS6KA3, RSRC1, SAMD1, SAMD14, SARM1, SCIN, SCMH1, SCNM1, SDC3, SDK2, SEC63, SEMA3G, SETD1B, SETD7, SH2B3, SH3PXD2A, SLC23A2, SLC25A34, SLC8A2, SLCO3A1, SNCB, SOBP,
SOX12, SP1, SPATA6L, SPATS2, SPATS2L, SPOCK1, SRGAP3, SSTR1, SSTR3, ST8SIA2, STAU2, STK11, STK25, STRBP, SUGT1, SUPT3H, SYNGAP1, SYPL2, SYT2, TAL1, TCF4, TLE3, TLR4, TMEM127, TNC,
TNK2, TOR1AIP1, TRPV4, TSKU, TTC39A, TTF2, TVP23C-CDRT4, TWIST1, TXNL1, UBE2F, UBE2G1, UBE2O, UBE2QL1, UNC13A, URB1, UTP25, UVRAG, VASH1, VPS18, VPS36, WARS2, WDR59, WHRN, WNT9B, WSCD1,
ZBTB20, ZBTB7A, ZCCHC14, ZDHHC3, ZDHHC9, ZFYVE27, ZHX3, ZMIZ1, ZNF280C, ZNF423, ZNF609, ZRANB3, ZSWIM5, ZZEF1
